# Vitamin B6 metabolism - Elizabethkingia bruuniana
KEGG pathway egm00750
Organism: Elizabethkingia bruuniana (Prokaryotes > Bacteria > Bacteroidota > Elizabethkingia)
Derived from the reference map by orthology, which does not show that the pathway is active here.
Class: Metabolism > Metabolism of cofactors and vitamins

## Reactions
* 2-Oxo-3-hydroxy-4-phosphobutanoate <=> O-Phospho-4-hydroxy-L-threonine. O-Phospho-4-hydroxy-L-threonine + 2-Oxoglutarate <=> 2-Oxo-3-hydroxy-4-phosphobutanoate + L-Glutamate (R05085, EC 2.6.1.52). Catalysed by phosphoserine aminotransferase: AYC65_06005.
* 3-Amino-2-oxopropyl phosphate => Pyridoxine phosphate. 3-Amino-2-oxopropyl phosphate + 1-Deoxy-D-xylulose 5-phosphate <=> Pyridoxine phosphate + Orthophosphate + 2 H2O (R05838, EC 2.6.99.2). Catalysed by pyridoxine 5-phosphate synthase: AYC65_01440.
* Pyridoxine phosphate => Pyridoxal phosphate. Pyridoxine phosphate + Oxygen <=> Hydrogen peroxide + Pyridoxal phosphate (R00278, EC 1.4.3.5). Catalysed by pyridoxamine 5'-phosphate oxidase: AYC65_03405, AYC65_14915.
* O-Phospho-4-hydroxy-L-threonine => 4-Hydroxy-L-threonine. O-Phospho-4-hydroxy-L-threonine + H2O <=> 4-Hydroxy-L-threonine + Orthophosphate (R05086, EC 4.2.3.1). Catalysed by threonine synthase: AYC65_06955.
* Pyridoxine <=> Pyridoxal. Pyridoxine + Oxygen <=> Pyridoxal + Hydrogen peroxide (R01711, EC 1.4.3.5). Catalysed by pyridoxamine 5'-phosphate oxidase: AYC65_03405, AYC65_14915.
* Pyridoxamine phosphate => Pyridoxal phosphate. Pyridoxamine phosphate + H2O + Oxygen <=> Pyridoxal phosphate + Ammonia + Hydrogen peroxide (R00277, EC 1.4.3.5). Catalysed by pyridoxamine 5'-phosphate oxidase: AYC65_03405, AYC65_14915.
* Pyridoxamine <=> Pyridoxal. Pyridoxamine + H2O + Oxygen <=> Pyridoxal + Ammonia + Hydrogen peroxide (R01710, EC 1.4.3.5). Catalysed by pyridoxamine 5'-phosphate oxidase: AYC65_03405, AYC65_14915.

## Compounds on the reference map, across all species
Pyridoxal phosphate; L-Glutamine; D-Ribose 5-phosphate; D-Glyceraldehyde 3-phosphate; Succinate semialdehyde; Pyridoxal; Glycolaldehyde; D-Erythrose 4-phosphate; Pyridoxine; Pyridoxamine; Pyridoxine phosphate; Pyridoxamine phosphate; 4-Pyridoxate; 4-Pyridoxolactone; 2-(Acetamidomethylene)succinate; 3-Hydroxy-2-methylpyridine-5-carboxylate; 4-Phospho-D-erythronate; 2-(Hydroxymethyl)-4-oxobutanoate; 3-Hydroxy-2-methylpyridine-4,5-dicarboxylate; 2-(Hydroxymethyl)-3-(acetamidomethylene)succinate; 3-Hydroxy-4-hydroxymethyl-2-methylpyridine-5-carboxylate; 2-Methyl-3-hydroxy-5-formylpyridine-4-carboxylate; Isopyridoxal; 5-Pyridoxolactone; 2-Oxo-3-hydroxy-4-phosphobutanoate; O-Phospho-4-hydroxy-L-threonine; 4-Hydroxy-L-threonine; 2-Amino-3-oxo-4-phosphonooxybutyrate; 3-Amino-2-oxopropyl phosphate

## Related pathways
* Glycolysis / Gluconeogenesis; Pentose phosphate pathway; Glyoxylate and dicarboxylate metabolism; Butanoate metabolism; Thiamine metabolism
